RNA polymerase in Ephemeroptericola cinctiostellae F02

Genome GCF_003339525.1 (Betaproteobacteria); 6 of 16 orthologous groups present.

- RpoA, DNA-directed RNA polymerase, alpha subunit/40 kD subunit (COG0202): DTO96_RS01240 (WP_114561830.1, 328 aa)
- RpoB, DNA-directed RNA polymerase, beta subunit/140 kD subunit (COG0085): DTO96_RS00615 (WP_114561726.1, 1374 aa)
- RpoC, DNA-directed RNA polymerase, beta' subunit/160 kD subunit (COG0086): DTO96_RS00610 (WP_114561725.1, 1413 aa)
- RpoD, DNA-directed RNA polymerase, sigma subunit (sigma70/sigma32) (COG0568): DTO96_RS01895 (WP_114561946.1, 299 aa), DTO96_RS03815 (WP_114562287.1, 760 aa)
- RpoE, DNA-directed RNA polymerase specialized sigma subunit, sigma24 family (COG1595): DTO96_RS00445 (WP_114561693.1, 190 aa), DTO96_RS08555 (WP_264080569.1, 198 aa)
- RpoZ, DNA-directed RNA polymerase, subunit K/omega (COG1758): DTO96_RS11025 (WP_114563545.1, 69 aa)
Not found in this genome: RpoE (COG3343), RpoEps (COG5503), RpoF (COG1460), RpoN (COG1508), FliA (COG1191), RPB5 (COG2012), RPB7 (COG1095), RPB9 (COG1594), RPB11 (COG1761), RPC10 (COG1996)
